Thiamine diphosphate biosynthesis in Agaricus bisporus var. burnettii JB137-S8

Class: Cofactor biosynthesis. Proteins placed by automatic annotation (unreviewed entries).

Sub-pathway: thiamine phosphate from 4-amino-2-methyl-5-diphosphomethylpyrimidine and 4-methyl-5-(2-phosphoethyl)-thiazole
Step 1 of 1: thiamine phosphate synthase (EC 2.5.1.3); hydroxyethylthiazole kinase (EC 2.7.1.50). Genes: AGABI1DRAFT_80488 (K5WWJ0)
  2-[(2R,5Z)-2-carboxy-4-methylthiazol-5(2H)-ylidene]ethyl phosphate + 4-amino-2-methyl-5-(diphosphooxymethyl)pyrimidine + 2 H(+) = thiamine phosphate + CO2 + diphosphate [RHEA:47844]
  4-methyl-5-(2-phosphooxyethyl)-thiazole + 4-amino-2-methyl-5-(diphosphooxymethyl)pyrimidine + H(+) = thiamine phosphate + diphosphate [RHEA:22328]
  2-(2-carboxy-4-methylthiazol-5-yl)ethyl phosphate + 4-amino-2-methyl-5-(diphosphooxymethyl)pyrimidine + 2 H(+) = thiamine phosphate + CO2 + diphosphate [RHEA:47848]
  5-(2-hydroxyethyl)-4-methylthiazole + ATP = 4-methyl-5-(2-phosphooxyethyl)-thiazole + ADP + H(+) [RHEA:24212]
